Menaquinone biosynthesis in Paenimyroides baculatum

Class: Quinol/quinone metabolism. Proteins placed by automatic annotation (unreviewed entries).

Sub-pathway: menaquinol from 1,4-dihydroxy-2-naphthoate
Step 1 of 2: 1,4-dihydroxy-2-naphthoate polyprenyltransferase (EC 2.5.1.74). Genes: menA (F0460_02985, A0A5M6CRT6)
  an all-trans-polyprenyl diphosphate + 1,4-dihydroxy-2-naphthoate + H(+) = a 2-demethylmenaquinol + CO2 + diphosphate [RHEA:26478]
Step 2 of 2: demethylmenaquinone methyltransferase (EC 2.1.1.163). Genes: ubiE (F0460_06570, A0A5M6CJR0)
  a 2-demethylmenaquinol + S-adenosyl-L-methionine = a menaquinol + S-adenosyl-L-homocysteine + H(+) [RHEA:42640]

Not placed at a step:
Member: 2-succinyl-5-enolpyruvyl-6-hydroxy-3-cyclohexene-1-carboxylic-acid synthase (EC 2.2.1.9). Genes: menD (F0460_03185, A0A5M6CXN6)
  isochorismate + 2-oxoglutarate + H(+) = 5-enolpyruvoyl-6-hydroxy-2-succinyl-cyclohex-3-ene-1-carboxylate + CO2 [RHEA:25593]
Member: 1,4-dihydroxy-2-naphthoyl-CoA synthase (EC 4.1.3.36). Genes: menB (F0460_02820, A0A5M6CXI2)
  2-succinylbenzoyl-CoA + H(+) = 1,4-dihydroxy-2-naphthoyl-CoA + H2O [RHEA:26562]
